Organism: Glycine max
Source: MapMan bin assignment (MapMan store resource 533)

Genes assigned to this bin (2):
- LOC100782619 (trafficking protein particle complex II-specific subunit 130 homolog)
- LOC100787264 (trafficking protein particle complex II-specific subunit 130 homolog)

MapMan bin: Vesicle trafficking > multi-pathway trafficking regulation > vesicle tethering > TRAPP-II complex-specific components > component TRS130/CLUB
Identifier: 22.5.2.6.2
Parent bin: Vesicle trafficking > multi-pathway trafficking regulation > vesicle tethering > TRAPP-II complex-specific components
